Target: Commd10
Organism: Mus musculus (translated from human by orthology)
Evidence: text mining, prediction, high-throughput screens or automatic expansion of pathway diagrams; not curated as such by hand
Identifier: Q8JZY2
Protein name: COMM domain-containing protein 10

Text-mined or predicted regulation:
- E2f4 (Transcription factor E2F4) regulates transcription of Commd10 [HTRIdb, PAZAR, DoRothEA confidence D; PMID 17531812]
- Transcription factors without a cited paper, each regulates transcription of Commd10: Cebpa, Ctcf, Ets1, Fos, Foxa1, Gata2, Gata3, Hnf4a, Mitf, Runx1, Sox2, Spi1 [PAZAR, DoRothEA confidence D]